MITF-M-regulated melanocyte development

Organism: Sus scrofa
Source: Reactome R-SSC-9730414

Inferred computationally, by protein orthology, from the curated human pathway; names of forms and residue numbers follow that pathway's proteins.

Parent pathway: Developmental Biology
Sub-pathways:
- Transcriptional and post-translational regulation of MITF-M expression and activity
- MITF-M-dependent gene expression

References, PMID: 38078014, 34021746, 23207919, 19895547, 31123060, 27428965, 16162175, 19837037, 25670789, 18786412, 32846025

Genes (sub-pathways included) (46): AIMP1, AIMP2, AKT3, CREBBP, CSF1, CTNNB1, DARS1, EEF1E1, EP300, EPRS1, GSK3B, HDAC1, HINT1, IARS1, KARS1, KIT, KITLG, LARS1, LEF1, MAPK1, MAPK14, MAPK3, MARK3, MARS1, MITF, MLPH, MYO5A, MYRIP, QARS1, RAB27A, RARS1, RPS6KA1, SIN3A, SIRT1, SOX10, SUMO1, SYTL2, TBX3, TCF7, TCF7L1, TCF7L2, TNFSF11, UBE2I, USF1, WNT3A, XPO1